Maturation

Organism: Aegilops tauschii
Source: Plant Reactome R-ATA-9675782

Inferred computationally, by protein orthology, from the curated rice pathway; names of forms and residue numbers follow that pathway's proteins.

Part of: Synthesis of DNA

Steps (the source gives no order; links and order are inferred where one step's product is used by another):

Reaction 1: Recruitment of DNA2 endonuclease
Equation: Processive complex:Okazaki fragment:Flap:RPA heterotrimer + AET2Gv20999600 => Processive complex:Okazaki fragment:Flap:RPA heterotrimer:DNA2
Takes place in: nucleoplasm
Where:
  Processive complex:Okazaki fragment:Flap:RPA heterotrimer = complex of Processive complex:Okazaki fragment:Flap, RPA-C
  Processive complex:Okazaki fragment:Flap = complex of Processive complex:Okazaki fragment, Flap
  Processive complex:Okazaki fragment = complex of Processive complex, Okazaki fragment
  Processive complex = complex of DNA polymerase delta tetramer, RNA primer:DNA primer:origin duplex:PCNA homotrimer
  DNA polymerase delta tetramer = complex of LOC109735117, LOC109741484, LOC109737038, AET5Gv20712500
  RNA primer:DNA primer:origin duplex:PCNA homotrimer = complex of RNA primer:origin duplex:DNA primer, PCNA homotrimer
  RNA primer:origin duplex:DNA primer = complex of DNA primer, RNA primer:origin duplex:DNA polymerase alpha:primase complex
  RNA primer:origin duplex:DNA polymerase alpha:primase complex = complex of RNA primer, origin of replication, DNA polymerase alpha:primase
  DNA polymerase alpha:primase = complex of LOC109753884, LOC109775161, AET2Gv20641300, Ghost homologue of POLA4
  PCNA homotrimer = complex of 3 AET2Gv20820300
  RPA-C = complex of Ghost homologue of RPA3, Homologues of RPA1C, AET7Gv21047100
  Homologues of RPA1C = any of LOC109733072, AET1Gv20067600
  Processive complex:Okazaki fragment:Flap:RPA heterotrimer:DNA2 = complex of Processive complex:Okazaki fragment:Flap:RPA heterotrimer, AET2Gv20999600
Leads to: step 2

Reaction 2: Removal of RNA primer and dissociation of RPA and DNA2
Equation: Processive complex:Okazaki fragment:Flap:RPA heterotrimer:DNA2 => Processive complex:Okazaki fragment:Remaining flap + RPA-C + AET2Gv20999600 + AMP + CMP + GMP + UMP
Takes place in: nucleoplasm
Where:
  Processive complex:Okazaki fragment:Remaining flap = complex of Okazaki fragment, Remaining Flap, origin of replication, PCNA homotrimer, DNA polymerase delta tetramer
  CMP = cytidine 5'-monophosphate(2-)
  GMP = guanosine 5'-monophosphate(2-)
  UMP = uridine 5'-monophosphate(2-)
Leads to: step 1, step 3

Reaction 3: Removal of remaining Flap
Equation: Processive complex:Okazaki fragment:Remaining flap => Processive complex:nicked DNA from adjacent Okazaki fragments
Takes place in: nucleoplasm
Enzyme or catalyst: AET1Gv20871000, 5'-flap endonuclease activity
Where:
  Processive complex:nicked DNA from adjacent Okazaki fragments = complex of origin of replication, PCNA homotrimer, DNA polymerase delta tetramer, Okazaki fragment minus Flap

Reaction 4: Joining of adjacent Okazaki fragments
Equation: Okazaki fragment => ligated okazaki fragment
Takes place in: nucleoplasm
Enzyme or catalyst: LOC109745687, DNA ligase activity (EC 6.5.1)

Genes (14): AET1Gv20067600, AET1Gv20871000, AET2Gv20641300, AET2Gv20820300, AET2Gv20999600, AET5Gv20712500, AET7Gv21047100, LOC109733072, LOC109735117, LOC109737038, LOC109741484, LOC109745687, LOC109753884, LOC109775161